# Cell wall organisation > pectin > homogalacturonan

Organism: Acer truncatum
Source: MapMan bin assignment (PLAZA 5.0)

Cell wall organisation > pectin > homogalacturonan > biosynthesis (7):
Atru.BG.75.p, Atru.chr13.883, Atru.chr3.1074, Atru.chr5.2192, Atru.chr5.364, Atru.chr5.419, Atru.chr8.16

Cell wall organisation > pectin > homogalacturonan > modification and degradation (43):
- Atru.BG.191.p
- Atru.chr1.4155
- Atru.chr1.693
- Atru.chr1.694
- Atru.chr1.78
- Atru.chr10.2156
- Atru.chr10.900
- Atru.chr10.901
- Atru.chr11.626
- Atru.chr12.1121
- Atru.chr12.1122
- Atru.chr12.1124
- Atru.chr2.1787
- Atru.chr2.355
- Atru.chr2.3665
- Atru.chr2.94
- Atru.chr2.98
- Atru.chr3.1802
- Atru.chr3.770
- Atru.chr4.2899
- Atru.chr4.2900
- Atru.chr4.3147
- Atru.chr4.830
- Atru.chr5.1106
- Atru.chr5.1109
- Atru.chr5.1111
- Atru.chr5.274
- Atru.chr5.3035
- Atru.chr5.883
- Atru.chr5.936
- Atru.chr5.970
- Atru.chr6.1285
- Atru.chr6.1286
- Atru.chr7.1475
- Atru.chr7.1788_Atru.chr7.1789
- Atru.chr7.1791
- Atru.chr7.1792
- Atru.chr7.1794
- Atru.chr8.1003
- Atru.chr8.1714
- Atru.chr8.320
- Atru.chr9.1681
- Atru.chr9.1715

Identifier: 21.3.1
Parent bin: Cell wall organisation > pectin
Child terms with annotated genes: Cell wall organisation > pectin > homogalacturonan > biosynthesis (7); Cell wall organisation > pectin > homogalacturonan > modification and degradation (43)
